MapMan bin: Cytoskeleton organisation > microfilament network > myosin microfilament-based motor protein activities > class VIII myosin
Species: Triticum turgidum
Database: MapMan bin assignment (PLAZA 5.0)
Identifier: 20.2.4.2
Parent bin: Cytoskeleton organisation > microfilament network > myosin microfilament-based motor protein activities

Genes assigned to this bin (4):
TRITD1Av1G104720 TRITD1Bv1G105630 TRITD2Av1G076270 TRITD2Bv1G085010
